# Fructose and mannose metabolism - Candidatus Comchoanobacter bicostacola
KEGG pathway gbac00051
Organism: Candidatus Comchoanobacter bicostacola (Prokaryotes > Bacteria > other Gammaproteobacteria > Comchoanobacter)
The steps and any description are KEGG's general ones. This genome's genes are matched to them by orthology.
Class: Metabolism > Carbohydrate metabolism

Reactions:
  D-Fructose 1,6-bisphosphate <=> D-Glyceraldehyde 3-phosphate. D-Fructose 1,6-bisphosphate <=> Glycerone phosphate + D-Glyceraldehyde 3-phosphate (R01068, EC 4.1.2.13). Catalysed by fructose-bisphosphate aldolase, class II: MMH89_04780.
  D-Fructose 1-phosphate <=> Glycerone phosphate + D-Glyceraldehyde (R02568, EC 4.1.2.13). Catalysed by fructose-bisphosphate aldolase, class II: MMH89_04780.
